Reactions with no subsystem in Agreia bicolorata VKM Ac 1804
Subsystem of EMBL GEMs Agreia bicolorata VKM Ac 1804, a genome-scale metabolic model of Agreia bicolorata VKM Ac 1804. It holds 13 reactions and 6 genes.

reaction | equation | compartment | EC | gene rule | PMID
Acetohydroxy acid isomeroreductase | (S)-2-Acetolactate + H+ + NADPH → (R)-2,3-Dihydroxy-3-methylbutanoate + NADP+ | cytosol | 1.1.1.86 | WP_044442264.1 | -
3-ketoacyl-CoA thiolase | 3-Oxohexanoyl-CoA + CoA → Acetyl-CoA + Butanoyl-CoA | cytosol | 2.3.1.9 | WP_044438437.1 | -
3-ketoacyl-CoA thiolase | 3-Oxooctanoyl-CoA + CoA → Acetyl-CoA + Hexanoyl-CoA (n-C6:0CoA) | cytosol | 2.3.1.9 | WP_044438437.1 | -
3-ketoacyl-CoA thiolase | 3-Oxodecanoyl-CoA + CoA → Acetyl-CoA + Octanoyl-CoA (n-C8:0CoA) | cytosol | 2.3.1.9 | WP_044438437.1 | -
3-ketoacyl-CoA thiolase | 3-Oxododecanoyl-CoA + CoA → Acetyl-CoA + Decanoyl-CoA (n-C10:0CoA) | cytosol | 2.3.1.9 | WP_044438437.1 | -
3-ketoacyl-CoA thiolase | 3-Oxotetradecanoyl-CoA + CoA → Acetyl-CoA + Dodecanoyl-CoA (n-C12:0CoA) | cytosol | 2.3.1.9 | WP_044438437.1 | -
3-ketoacyl-CoA thiolase | 3-Oxohexadecanoyl-CoA + CoA → Acetyl-CoA + Tetradecanoyl-CoA (n-C14:0CoA) | cytosol | 2.3.1.9 | WP_044438437.1 | -
Nicotinate phosphoribosyltransferase | Nicotinate D-ribonucleotide + Diphosphate ⇌ H+ + Nicotinate + 5-Phospho-alpha-D-ribose 1-diphosphate | cytosol | - | WP_078713591.1 | -
Phosphoglycerate mutase | 3-Phospho-D-glycerate ⇌ D-Glycerate 2-phosphate | cytosol | 5.4.2.12 | WP_044443325.1 | -
PPGKr | D-Glucose 6-phosphate + H2O → D-Glucose + Phosphate | cytosol | 3.1.3.9 | WP_044438479.1 | -
SCYSSL | 2 Reduced glutathione + S-Sulfo-L-cysteine ⇌ L-Cysteine + Oxidized glutathione + H+ + Sulfite | cytosol | - | - | -
Cysteine lyase (nadph) | L-Cysteine + H+ + NADPH → L-Alanine + Hydrogen sulfide + NADP+ | cytosol | - | WP_052521668.1 | -
Biomass reaction | 0.000215957 10-Formyltetrahydrofolate + 0.497466 L-Alanine + 0.000215957 S-Adenosyl-L-methionine + 0.286451 L-Arginine + 0.233442 L-Asparagine + 0.233442 L-Aspartate + 52.4155 ATP + 0.00504062 Calcium + 0.00504062 Chloride + 0.000557809 CoA + 9.68419e-05 Co2+ + 0.129292 CTP + 0.000686609 Cu2+ + 0.0886878 L-Cysteine + 0.0253397 DATP + 0.0261638 DCTP + 0.0261638 DGTP + 0.0253397 DTTP + 0.000215957 FAD + 0.00650293 Fe2+ + 0.00756142 Fe3+ + 0.254849 L-Glutamine + 0.254849 L-Glutamate + 0.59329 Glycine + 0.208303 GTP + 47.0666 H2O + 0.0917461 L-Histidine + 0.281354 L-Isoleucine + 0.189029 Potassium + 0.436303 L-Leucine + 0.332324 L-Lysine + 0.148832 L-Methionine + 0.00840103 Magnesium + 0.000215957 5,10-Methylenetetrahydrofolate + 0.000669178 Mn2+ + 9.68419e-05 Menaquinol 8 + 0.00177318 NAD+ + 0.000432883 NADP+ + 0.179414 L-Phenylalanine + 0.214074 L-Proline + 0.000215957 Pyridoxal 5'-phosphate + 0.000215957 Riboflavin + 0.208977 L-Serine + 0.004201 Sulfate + 0.000215957 5,6,7,8-Tetrahydrofolate + 0.000215957 Thiamine diphosphate + 0.245675 L-Threonine + 0.0550478 L-Tryptophan + 0.133541 L-Tyrosine + 0.0968419 Undecaprenyl-diphospho-N-acetylmuramoyl-(N-acetylglucosamine)-L-ala-D-glu-meso-2,6-diaminopimeloyl-D-ala-D-ala + 0.139553 UTP + 0.409798 L-Valine + 0.000330231 Zinc → 52.2462 ADP + 52.2462 H+ + 52.242 Phosphate + 0.749462 Diphosphate | cytosol | - | - | -

Genes: WP_052521668.1, WP_044442264.1, WP_044438437.1, WP_078713591.1, WP_044443325.1, WP_044438479.1